Pathway: Naphthalene degradation - Acinetobacter chinensis
KEGG pathway achi00626
Organism: Acinetobacter chinensis (Prokaryotes > Bacteria > other Gammaproteobacteria > Acinetobacter)
Projected from a reference pathway through KEGG orthologs, so not all of it need apply to this organism.
Class: Metabolism > Xenobiotics biodegradation and metabolism

[Reactions]
1-Hydroxymethylnaphthalene => 1-Naphthaldehyde. 1-Hydroxymethylnaphthalene + NAD+ <=> 1-Naphthaldehyde + NADH + H+ (R06917, EC 1.1.1.1). Catalysed by S-(hydroxymethyl)glutathione dehydrogenase / alcohol dehydrogenase: CDG60_09345; alcohol dehydrogenase: CDG60_10520.
(2-Naphthyl)methanol => 2-Naphthaldehyde. (2-Naphthyl)methanol + NAD+ <=> 2-Naphthaldehyde + NADH + H+ (R06927, EC 1.1.1.1). Catalysed by S-(hydroxymethyl)glutathione dehydrogenase / alcohol dehydrogenase: CDG60_09345; alcohol dehydrogenase: CDG60_10520.
